Organism: Melospiza melodia. Proteins placed by automatic annotation (unreviewed entries).

Sub-pathway: pyruvate from L-alanine
Step 1 of 1: alanine transaminase (EC 2.6.1.2). Genes: Gpt2 (MELMEL_R13248, A0A7K4PDE7)
  L-alanine + 2-oxoglutarate = pyruvate + L-glutamate [RHEA:19453]

Pathway: L-alanine degradation via transaminase pathway (amino-acid degradation) in Melospiza melodia.
